Purine and Pyrimidine Biosynthesis in Cytophaga aurantiaca DSM 3654
Subsystem of EMBL GEMs Cytophaga aurantiaca DSM 3654, a genome-scale metabolic model of Cytophaga aurantiaca DSM 3654. It holds 22 reactions and 20 genes.
The model file names no subsystems; reactions are grouped by the subsystem or pathway that their identifiers have in BiGG, VMH, KEGG or MetaCyc, so a group may be only a fragment of its pathway.

1. Adenylosuccinate synthase, EC 6.3.4.4
   L-Aspartate + GTP + IMP -> N6-(1,2-Dicarboxyethyl)-AMP + GDP + 2 H+ + Phosphate  (cytosol)
   Genes: WP_018345026.1

2. Adenylsuccinate lyase, EC 4.3.2.2
   N6-(1,2-Dicarboxyethyl)-AMP <-> AMP + Fumarate  (cytosol)
   Genes: WP_026209726.1

3. Adenylosuccinate lyase, EC 4.3.2.2
   (S)-2-[5-Amino-1-(5-phospho-D-ribosyl)imidazole-4-carboxamido]succinate <-> 5-Amino-1-(5-Phospho-D-ribosyl)imidazole-4-carboxamide + Fumarate  (cytosol)
   Genes: WP_026209726.1

4. Phosphoribosylaminoimidazolecarboxamide formyltransferase, EC 2.1.2.3
   10-Formyltetrahydrofolate + 5-Amino-1-(5-Phospho-D-ribosyl)imidazole-4-carboxamide <-> 5-Formamido-1-(5-phospho-D-ribosyl)imidazole-4-carboxamide + 5,6,7,8-Tetrahydrofolate  (cytosol)
   Genes: WP_018343283.1

5. IMP cyclohydrolase, EC 3.5.4.10
   H2O + IMP <-> 5-Formamido-1-(5-phospho-D-ribosyl)imidazole-4-carboxamide  (cytosol)
   Genes: WP_018343283.1

6. Phosphoribosylglycinamide formyltransferase, EC 2.1.2.2
   10-Formyltetrahydrofolate + N1-(5-Phospho-D-ribosyl)glycinamide <-> N2-Formyl-N1-(5-phospho-D-ribosyl)glycinamide + H+ + 5,6,7,8-Tetrahydrofolate  (cytosol)
   Genes: WP_018343282.1

7. Phosphoribosylformylglycinamidine synthase, EC 6.3.5.3
   ATP + N2-Formyl-N1-(5-phospho-D-ribosyl)glycinamide + L-Glutamine + H2O -> ADP + 2-(Formamido)-N1-(5-phospho-D-ribosyl)acetamidine + L-Glutamate + H+ + Phosphate  (cytosol)
   Genes: WP_018343460.1

8. Phosphoribosylaminoimidazole synthase, EC 6.3.3.1
   ATP + 2-(Formamido)-N1-(5-phospho-D-ribosyl)acetamidine -> ADP + 5-amino-1-(5-phospho-D-ribosyl)imidazole + 2 H+ + Phosphate  (cytosol)
   Genes: WP_018343330.1

9. Aspartate carbamoyltransferase, EC 2.1.3.2
   L-Aspartate + Carbamoyl phosphate -> N-Carbamoyl-L-aspartate + H+ + Phosphate  (cytosol)
   Genes: WP_018341381.1

10. Dihydroorotase, EC 3.5.2.3
   (S)-Dihydroorotate + H2O <-> N-Carbamoyl-L-aspartate + H+  (cytosol)
   Genes: WP_018342907.1 or WP_018344930.1

11. CTP synthase (glutamine), EC 6.3.4.2
   ATP + L-Glutamine + H2O + UTP -> ADP + CTP + L-Glutamate + 2 H+ + Phosphate  (cytosol)
   Genes: WP_018342204.1 or WP_018342529.1

12. Dihydoorotic acid dehydrogenase (quinone8)
   (S)-Dihydroorotate + Ubiquinone-8 -> Orotate + Ubiquinol-8  (cytosol)
   Genes: WP_026209850.1

13. Orotate phosphoribosyltransferase, EC 2.4.2.10
   Orotidine 5'-phosphate + Diphosphate <-> Orotate + 5-Phospho-alpha-D-ribose 1-diphosphate  (cytosol)
   Genes: WP_018344844.1

14. Glutamine phosphoribosyldiphosphate amidotransferase, EC 2.4.2.14
   L-Glutamine + H2O + 5-Phospho-alpha-D-ribose 1-diphosphate -> L-Glutamate + Diphosphate + 5-Phospho-beta-D-ribosylamine  (cytosol)
   Genes: WP_018342274.1

15. Phosphoribosylglycinamide synthase, EC 6.3.4.13
   ATP + Glycine + 5-Phospho-beta-D-ribosylamine <-> ADP + N1-(5-Phospho-D-ribosyl)glycinamide + H+ + Phosphate  (cytosol)
   Genes: WP_018342624.1

16. Dihydroorotic acid (menaquinone-8)
   (S)-Dihydroorotate + Menaquinone 8 -> Menaquinol 8 + Orotate  (cytosol)
   Genes: WP_026209850.1

17. Dihydoorotic acid dehydrogenase  irreversible, EC 1.3.99.11
   (S)-Dihydroorotate + O2 -> Hydrogen peroxide + Orotate  (cytosol)
   Genes: WP_026209850.1

18. IMP dehydrogenase, EC 1.1.1.205
   H2O + IMP + Nicotinamide adenine dinucleotide -> H+ + Nicotinamide adenine dinucleotide - reduced + Xanthosine 5'-phosphate  (cytosol)
   Genes: WP_018343144.1

19. GMP synthase, EC 6.3.5.2
   ATP + Ammonium + Xanthosine 5'-phosphate -> AMP + GMP + 2 H+ + Diphosphate  (cytosol)
   Genes: WP_018342982.1 or WP_026209540.1

20. GMP synthase, EC 6.3.5.2
   ATP + L-Glutamine + H2O + Xanthosine 5'-phosphate -> AMP + L-Glutamate + GMP + 2 H+ + Diphosphate  (cytosol)
   Genes: WP_018342982.1 or WP_026209540.1

21. Orotidine-5'-phosphate decarboxylase, EC 4.1.1.23
   H+ + Orotidine 5'-phosphate -> CO2 + UMP  (cytosol)
   Genes: WP_018344744.1

22. Phosphoribosylaminoimidazolesuccinocarboxamide synthase, EC 6.3.2.6
   5-amino-1-(5-phospho-D-ribosyl)imidazole-4-carboxylate + L-Aspartate + ATP -> (S)-2-[5-Amino-1-(5-phospho-D-ribosyl)imidazole-4-carboxamido]succinate + ADP + H+ + Phosphate  (cytosol)
   Genes: WP_018344020.1

Genes: WP_026209726.1, WP_018345026.1, WP_018343283.1, WP_018341381.1, WP_018342204.1, WP_018342529.1, WP_026209850.1, WP_018342907.1, WP_018344930.1, WP_018343282.1, WP_018342274.1, WP_018342982.1, WP_026209540.1, WP_018343144.1, WP_018344744.1, WP_018344844.1, WP_018342624.1, WP_018343330.1, WP_018344020.1, WP_018343460.1